orange1.1g022439m.g targets
Citrus sinensis, PlantRegMap

Method: promoter scan with the factor's binding motif, no further support

Genes with the motif in their promoter (357):
orange1.1g036743m.g, orange1.1g048817m.g, orange1.1g011804m.g, orange1.1g027549m.g, orange1.1g047489m.g, orange1.1g031574m.g, orange1.1g031583m.g, orange1.1g014676m.g, orange1.1g040668m.g, orange1.1g043511m.g, orange1.1g033208m.g, orange1.1g005707m.g, orange1.1g048764m.g, orange1.1g045395m.g, orange1.1g004928m.g, orange1.1g044552m.g, orange1.1g037390m.g, orange1.1g040228m.g, orange1.1g033202m.g, orange1.1g012164m.g, orange1.1g039503m.g, orange1.1g019804m.g, orange1.1g039371m.g, orange1.1g030088m.g, orange1.1g047826m.g,
orange1.1g003489m.g, orange1.1g026396m.g, orange1.1g047687m.g, orange1.1g004815m.g, orange1.1g019504m.g, orange1.1g029105m.g, orange1.1g034008m.g, orange1.1g021101m.g, orange1.1g018336m.g, orange1.1g045795m.g, orange1.1g001679m.g, orange1.1g046861m.g, orange1.1g034302m.g, orange1.1g018633m.g, orange1.1g017440m.g, orange1.1g034887m.g, orange1.1g031804m.g, orange1.1g021890m.g, orange1.1g016394m.g, orange1.1g016933m.g, orange1.1g035320m.g, orange1.1g040440m.g, orange1.1g031582m.g, orange1.1g043271m.g, orange1.1g025865m.g,
orange1.1g007357m.g, orange1.1g003868m.g, orange1.1g005156m.g, orange1.1g025079m.g, orange1.1g030974m.g, orange1.1g029527m.g, orange1.1g048050m.g, orange1.1g043318m.g, orange1.1g047487m.g, orange1.1g028479m.g, orange1.1g002706m.g, orange1.1g012625m.g, orange1.1g027813m.g, orange1.1g036818m.g, orange1.1g034953m.g, orange1.1g041911m.g, orange1.1g043687m.g, orange1.1g007404m.g, orange1.1g002186m.g, orange1.1g044700m.g, orange1.1g036786m.g, orange1.1g031330m.g, orange1.1g028924m.g, orange1.1g009043m.g, orange1.1g039961m.g,
orange1.1g023857m.g, orange1.1g042762m.g, orange1.1g038881m.g, orange1.1g042001m.g, orange1.1g020172m.g, orange1.1g033820m.g, orange1.1g010927m.g, orange1.1g002672m.g, orange1.1g031000m.g, orange1.1g044945m.g, orange1.1g038323m.g, orange1.1g040122m.g, orange1.1g000985m.g, orange1.1g026608m.g, orange1.1g011789m.g, orange1.1g038358m.g, orange1.1g010091m.g, orange1.1g047202m.g, orange1.1g043429m.g, orange1.1g011522m.g, orange1.1g039762m.g, orange1.1g005343m.g, orange1.1g021888m.g, orange1.1g044404m.g, orange1.1g039960m.g,
orange1.1g024432m.g, orange1.1g005946m.g, orange1.1g041308m.g, orange1.1g044161m.g, orange1.1g016507m.g, orange1.1g031407m.g, orange1.1g034533m.g, orange1.1g047922m.g, orange1.1g021881m.g, orange1.1g035829m.g, orange1.1g048023m.g, orange1.1g030357m.g, orange1.1g004369m.g, orange1.1g016424m.g, orange1.1g038822m.g, orange1.1g041412m.g, orange1.1g043673m.g, orange1.1g015918m.g, orange1.1g024938m.g, orange1.1g020225m.g, orange1.1g031086m.g, orange1.1g029346m.g, orange1.1g017961m.g, orange1.1g028297m.g, orange1.1g005028m.g,
orange1.1g013602m.g, orange1.1g026203m.g, orange1.1g041343m.g, orange1.1g039258m.g, orange1.1g040662m.g, orange1.1g045193m.g, orange1.1g010335m.g, orange1.1g027148m.g, orange1.1g042758m.g, orange1.1g025977m.g, orange1.1g035743m.g, orange1.1g012291m.g, orange1.1g025518m.g, orange1.1g044648m.g, orange1.1g042539m.g, orange1.1g044309m.g, orange1.1g022057m.g, orange1.1g038730m.g, orange1.1g030804m.g, orange1.1g044344m.g, orange1.1g037703m.g, orange1.1g018449m.g, orange1.1g040697m.g, orange1.1g010577m.g, orange1.1g032059m.g,
orange1.1g043063m.g, orange1.1g015935m.g, orange1.1g023653m.g, orange1.1g029015m.g, orange1.1g024816m.g, orange1.1g038996m.g, orange1.1g028325m.g, orange1.1g008238m.g, orange1.1g024675m.g, orange1.1g032308m.g, orange1.1g046097m.g, orange1.1g006058m.g, orange1.1g036873m.g, orange1.1g018976m.g, orange1.1g034641m.g, orange1.1g011001m.g, orange1.1g030244m.g, orange1.1g035861m.g, orange1.1g015295m.g, orange1.1g037968m.g, orange1.1g014026m.g, orange1.1g041699m.g, orange1.1g022806m.g, orange1.1g007461m.g, orange1.1g038755m.g,
orange1.1g026840m.g, orange1.1g030784m.g, orange1.1g001649m.g, orange1.1g044112m.g, orange1.1g013274m.g, orange1.1g033336m.g, orange1.1g036806m.g, orange1.1g045888m.g, orange1.1g016038m.g, orange1.1g009900m.g, orange1.1g013943m.g, orange1.1g003323m.g, orange1.1g022498m.g, orange1.1g036095m.g, orange1.1g047327m.g, orange1.1g038455m.g, orange1.1g036632m.g, orange1.1g047555m.g, orange1.1g026404m.g, orange1.1g037464m.g, orange1.1g015429m.g, orange1.1g037764m.g, orange1.1g037187m.g, orange1.1g042024m.g, orange1.1g002711m.g,
orange1.1g010417m.g, orange1.1g023905m.g, orange1.1g000221m.g, orange1.1g001795m.g, orange1.1g047836m.g, orange1.1g027843m.g, orange1.1g041268m.g, orange1.1g040111m.g, orange1.1g033081m.g, orange1.1g040244m.g, orange1.1g046297m.g, orange1.1g014326m.g, orange1.1g007017m.g, orange1.1g044532m.g, orange1.1g007442m.g, orange1.1g019720m.g, orange1.1g041655m.g, orange1.1g031489m.g, orange1.1g048649m.g, orange1.1g020305m.g, orange1.1g017179m.g, orange1.1g022828m.g, orange1.1g041112m.g, orange1.1g042997m.g, orange1.1g047891m.g,
orange1.1g031379m.g, orange1.1g012488m.g, orange1.1g016580m.g, orange1.1g017299m.g, orange1.1g020905m.g, orange1.1g048272m.g, orange1.1g001805m.g, orange1.1g032769m.g, orange1.1g041149m.g, orange1.1g035646m.g, orange1.1g001123m.g, orange1.1g032674m.g, orange1.1g034775m.g, orange1.1g025817m.g, orange1.1g027507m.g, orange1.1g017523m.g, orange1.1g032804m.g, orange1.1g033294m.g, orange1.1g039274m.g, orange1.1g024716m.g, orange1.1g028201m.g, orange1.1g016839m.g, orange1.1g019949m.g, orange1.1g042930m.g, orange1.1g011514m.g,
orange1.1g026901m.g, orange1.1g040441m.g, orange1.1g003009m.g, orange1.1g047645m.g, orange1.1g034265m.g, orange1.1g024682m.g, orange1.1g045299m.g, orange1.1g024800m.g, orange1.1g010883m.g, orange1.1g046921m.g, orange1.1g034457m.g, orange1.1g041857m.g, orange1.1g038326m.g, orange1.1g039347m.g, orange1.1g023065m.g, orange1.1g041296m.g, orange1.1g037521m.g, orange1.1g018973m.g, orange1.1g046073m.g, orange1.1g001330m.g, orange1.1g035231m.g, orange1.1g043967m.g, orange1.1g035776m.g, orange1.1g028581m.g, orange1.1g018071m.g,
orange1.1g038945m.g, orange1.1g007167m.g, orange1.1g005441m.g, orange1.1g011714m.g, orange1.1g035114m.g, orange1.1g012506m.g, orange1.1g008842m.g, orange1.1g026455m.g, orange1.1g039749m.g, orange1.1g036218m.g, orange1.1g021800m.g, orange1.1g038722m.g, orange1.1g006288m.g, orange1.1g035154m.g, orange1.1g025086m.g, orange1.1g017355m.g, orange1.1g014177m.g, orange1.1g039934m.g, orange1.1g016430m.g, orange1.1g015522m.g, orange1.1g000230m.g, orange1.1g016256m.g, orange1.1g014668m.g, orange1.1g005884m.g, orange1.1g043395m.g,
orange1.1g023664m.g, orange1.1g040638m.g, orange1.1g005183m.g, orange1.1g003025m.g, orange1.1g023621m.g, orange1.1g019717m.g, orange1.1g019902m.g, orange1.1g013916m.g, orange1.1g000028m.g, orange1.1g010050m.g, orange1.1g017747m.g, orange1.1g046588m.g, orange1.1g028387m.g, orange1.1g010945m.g, orange1.1g041785m.g, orange1.1g045943m.g, orange1.1g037818m.g, orange1.1g047658m.g, orange1.1g016763m.g, orange1.1g006538m.g, orange1.1g039849m.g, orange1.1g045081m.g, orange1.1g002376m.g, orange1.1g009077m.g, orange1.1g048805m.g,
orange1.1g045581m.g, orange1.1g017740m.g, orange1.1g042906m.g, orange1.1g036733m.g, orange1.1g013641m.g, orange1.1g009371m.g, orange1.1g046088m.g, orange1.1g039210m.g, orange1.1g034159m.g, orange1.1g032409m.g, orange1.1g042063m.g, orange1.1g029577m.g, orange1.1g047169m.g, orange1.1g004535m.g, orange1.1g040830m.g, orange1.1g046145m.g, orange1.1g001390m.g, orange1.1g017036m.g, orange1.1g006908m.g, orange1.1g018568m.g, orange1.1g029664m.g, orange1.1g035565m.g, orange1.1g046136m.g, orange1.1g045957m.g, orange1.1g021707m.g,
orange1.1g043080m.g, orange1.1g002681m.g, orange1.1g027005m.g, orange1.1g016091m.g, orange1.1g042290m.g, orange1.1g047509m.g, orange1.1g025880m.g
